MapMan bin: Amino acid metabolism > biosynthesis > aspartate family > aspartate-derived amino acids > homoserine kinase
Species: Brachypodium distachyon
Database: MapMan bin assignment (PLAZA 5.0)
Identifier: 4.1.2.2.5
Parent bin: Amino acid metabolism > biosynthesis > aspartate family > aspartate-derived amino acids

Genes assigned to this bin (1):
- LOC100833277 (homoserine kinase)
